# DNA damage response > nucleotide excision repair (NER) > global genome nucleotide excision repair (GG-NER) > UV-damaged DNA-binding protein (UV-DDB) heterodimer > component DDB2

Organism: Elaeis guineensis
Source: MapMan bin assignment (PLAZA 5.0)

Genes assigned to this bin (1):
- p5.00_sc00084_p0010

Identifier: 14.6.1.3.2
Parent bin: DNA damage response > nucleotide excision repair (NER) > global genome nucleotide excision repair (GG-NER) > UV-damaged DNA-binding protein (UV-DDB) heterodimer
